Organism: Atopostipes suicloacalis DSM 15692. Proteins placed by automatic annotation (unreviewed entries).

Member: galactokinase (EC 2.7.1.6). Genes: galK (SAMN02745249_01256, A0A1M4WS93)
  alpha-D-galactose + ATP = alpha-D-galactose 1-phosphate + ADP + H(+) [RHEA:13553]
Member: UDP-glucose--hexose-1-phosphate uridylyltransferase (EC 2.7.7.12). Genes: galT (SAMN02745249_01257, A0A1M4WT07)
  alpha-D-galactose 1-phosphate + UDP-alpha-D-glucose = alpha-D-glucose 1-phosphate + UDP-alpha-D-galactose [RHEA:13989]
Member: UDP-glucose 4-epimerase (EC 5.1.3.2). Genes: SAMN02745249_00783 (A0A1M4UWI2)
  UDP-alpha-D-glucose = UDP-alpha-D-galactose [RHEA:22168]

Pathway: galactose metabolism (carbohydrate metabolism) in Atopostipes suicloacalis DSM 15692.
